Organism: Mus musculus (translated from human by orthology)
Evidence: text mining, prediction, high-throughput screens or automatic expansion of pathway diagrams; not curated as such by hand

Text-mined or predicted regulation:
Transcription factors without a cited paper, each regulates transcription of [this gene product]: Ctcf, E2f1, Egr1, Stat1, Vdr [PAZAR, DoRothEA confidence D]; Mynn, Zbtb33 [ReMap, DoRothEA confidence D]

Target: Slfnl1
Identifier: Q8BHW9
Protein name: Schlafen-like protein 1